Pyruvate fermentation to lactate in Plenodomus tracheiphilus IPT5

Class: Fermentation. Proteins placed by automatic annotation (unreviewed entries).

Sub-pathway: (S)-lactate from pyruvate
Step 1 of 1: L-lactate dehydrogenase (EC 1.1.1.27). Genes: T440DRAFT_236522 (A0A6A7BKC4)
  (S)-lactate + NAD(+) = pyruvate + NADH + H(+) [RHEA:23444]
